Sec pathway in Amphibacillus xylanus NBRC 15112

Genome GCF_000307165.1 (Bacilli); 7 of 9 orthologous groups present.

- SecA, Preprotein translocase subunit SecA (COG0653): AXY_RS03545 (WP_015009405.1, 835 aa)
- SecE, Preprotein translocase subunit SecE (COG0690): AXY_RS00615 (WP_015008847.1, 59 aa)
- SecG, Protein translocase subunit SecG (COG1314): AXY_RS09275 (WP_015010548.1, 76 aa)
- SecY, Preprotein translocase subunit SecY (COG0201): AXY_RS00790 (WP_015008882.1, 431 aa)
- Srp, Signal recognition particle GTPase Srp/Ffh (COG0541): AXY_RS07790 (WP_015010255.1, 450 aa)
- FtsY, Signal recognition particle GTPase FtsY (COG0552): AXY_RS07800 (WP_015010257.1, 327 aa)
- YidC, Membrane protein insertase Oxa1/YidC/SpoIIIJ (COG0706): AXY_RS12105 (WP_015011119.1, 255 aa)
Not found in this genome: SecB (COG1952), Oxa1 (COG1422)
